AGORA2 Staphylococcus nepalensis ERR2221195: Cell wall biosynthesis
Organism: Staphylococcus nepalensis ERR2221195
70 reactions and 30 genes.

- N-Acetyl-beta-D-mannosaminyl-1,4-N-acetyl-D- glucosaminyldiphosphoundecaprenol + 45 CDPglycerol ⇌ 45 CMP + 45 H+ + Prenol-45n teichoic acid in the cytosol. CDP-glycerol polyglycerophosphate glycerophosphotransferase, encoded by ERR2221195.contigs.RAST.CDS.2491 and unknown gene.
- 45 D-alanine + 45 ATP + Prenol-45n teichoic acid → 45 AMP + 45 H2O + 45 Diphosphate + Prenol-45n teichoic acid-alanine substituted in the cytosol. D-alanine-polyphosphoribitol ligase, encoded by ERR2221195.contigs.RAST.CDS.964 and ERR2221195.contigs.RAST.CDS.965 and ERR2221195.contigs.RAST.CDS.966 and ERR2221195.contigs.RAST.CDS.967.
- Peptidoglycan polymer (n-1 subunits) + Prenol-45n teichoic acid-alanine substituted ⇌ glycerol teichoic acid (n=45), linked, D-ala substituted + Undecaprenyl phosphate in the cytosol. Teichoic acid D-alanine substituted export, encoded by (ERR2221195.contigs.RAST.CDS.2490 or ERR2221195.contigs.RAST.CDS.796) and (ERR2221195.contigs.RAST.CDS.2489 or ERR2221195.contigs.RAST.CDS.795).
- UDP-N-acetyl-alpha-D-glucosamine(2-) + Undecaprenyl phosphate → UMP + Undecaprenyl diphospho N-acetyl-glucosamine in the cytosol. UDP-N-acetylglucosamine:undecaprenylphosphate N-acetylglucosamine -1-phosphate transferase (EC 2.7.8.33), encoded by ERR2221195.contigs.RAST.CDS.2606.
- H2O + 30 UDP-N-acetyl-D-galactosamine(2-) + 30 UDPglucose ⇌ minor teichoic acid (acetylgalactosamine glucose phosphate, n=30) + 30 UDP + 30 UMP in the cytosol. Minor teichoic acid synthesis (n=30), no gene assigned.
- UDP-N-acetylmuramoyl-L-alanyl-gamma-D-glutamyl-L-lysyl-D-alanyl-D-alanine + Undecaprenyl phosphate → Undecaprenyl-diphospho-N-acetylmuramoyl-L-alanyl-gamma-D-glutamyl-L-lysyl-D-alanyl-D-alanine + UMP in the cytosol. phospho-N-acetylmuramoyl-pentapeptide-transferase (gamma-glutamate) (EC 2.7.8.13), encoded by ERR2221195.contigs.RAST.CDS.291.
- Undecaprenyl-diphospho-N-acetylmuramoyl-L-alanyl-gamma-D-glutamyl-L-lysyl-D-alanyl-D-alanine + UDP-N-acetyl-alpha-D-glucosamine(2-) → H+ + Undecaprenyl-diphospho-N-acetylmuramoyl-(N-acetylglucosamine)-L-alanyl-gamma-D-glutamyl-L-lysyl-D-alanyl-D-alanine + UDP in the cytosol. UDP-N-acetylglucosamine-N-acetylmuramyl-(pentapeptide)pyrophosphoryl-undecaprenol N-acetylglucosamine transferase (EC 2.4.1.227), encoded by ERR2221195.contigs.RAST.CDS.2108.
- ATP + Ammonium + Undecaprenyl-diphospho-N-acetylmuramoyl-(N-acetylglucosamine)-L-alanyl-gamma-D-glutamyl-L-lysyl-D-alanyl-D-alanine → ADP + H+ + phosphate + Undecaprenyl-diphospho-N-acetylmuramoyl-(N-acetylglucosamine)-L-alanyl-D-isoglutaminyl-L-lysyl-D-alanyl-D-alanine in the cytosol. glutamine synthetase (uaaGgla) (EC 6.3.1.2), encoded by ERR2221195.contigs.RAST.CDS.2247.
- Undecaprenyl phosphate + UDP-N-acetylmuramoyl-L-alanyl-D-glutamyl-meso-2,6-diaminopimeloyl-D-alanyl-D-alanine → Undecaprenyl-diphospho-N-acetylmuramoyl-L-alanyl-D-glutamyl-meso-2,6-diaminopimeloyl-D-alanyl-D-alanine + UMP in the cytosol. phospho-N-acetylmuramoyl-pentapeptide-transferase (meso-2,6-diaminopimelate) (EC 2.7.8.13), encoded by ERR2221195.contigs.RAST.CDS.291.
- UDP-N-acetyl-alpha-D-glucosamine(2-) + Undecaprenyl-diphospho-N-acetylmuramoyl-L-alanyl-D-glutamyl-meso-2,6-diaminopimeloyl-D-alanyl-D-alanine → H+ + Undecaprenyl-diphospho-N-acetylmuramoyl-(N-acetylglucosamine)-L-ala-D-glu-meso-2,6-diaminopimeloyl-D-ala-D-ala + UDP in the cytosol. UDP-N-acetylglucosamine-N-acetylmuramyl-(pentapeptide)pyrophosphoryl-undecaprenol N-acetylglucosamine transferase (EC 2.4.1.227), encoded by ERR2221195.contigs.RAST.CDS.2108.
- ATP + Ammonium + Undecaprenyl-diphospho-N-acetylmuramoyl-(N-acetylglucosamine)-L-ala-D-glu-meso-2,6-diaminopimeloyl-D-ala-D-ala → ADP + H+ + phosphate + Undecaprenyl-diphospho-N-acetylmuramoyl-(N-acetylglucosamine)-L-alanyl-D-glutaminyl-meso-2,6-diaminopimeloyl-D-alanyl-D-alanine in the cytosol. glutamine synthetase (uaagmda) (EC 6.3.1.2), encoded by ERR2221195.contigs.RAST.CDS.2247.
- Peptidoglycan polymer (n-1 subunits) + H+ + Undecaprenyl-diphospho-N-acetylmuramoyl-(N-acetylglucosamine)-L-ala-D-glu-meso-2,6-diaminopimeloyl-D-ala-D-ala → Peptidoglycan polymer (n subunits) + CO2 + Undecaprenyl diphosphate in the cytosol. Peptidoglycan subunit synthesis, encoded by ERR2221195.contigs.RAST.CDS.1077 or ERR2221195.contigs.RAST.CDS.2082.
- H2O + Undecaprenyl diphosphate → H+ + phosphate + Undecaprenyl phosphate in the cytosol. undecaprenyl-diphosphatase (EC 3.6.1.27), encoded by ERR2221195.contigs.RAST.CDS.2537.
- Peptidoglycan polymer (n-1 subunits) + Prenol-45n teichoic acid-glucose substituted ⇌ glycerol teichoic acid (n=45), linked, glucose substituted + Undecaprenyl phosphate in the cytosol. Teichoic acid glucose substituted export, encoded by (ERR2221195.contigs.RAST.CDS.796 or ERR2221195.contigs.RAST.CDS.2490) and (ERR2221195.contigs.RAST.CDS.2489 or ERR2221195.contigs.RAST.CDS.795).
- Peptidoglycan polymer (n-1 subunits) + Prenol-45n teichoic acid ⇌ glycerol teichoic acid (n=45), linked, unsubstituted + Undecaprenyl phosphate in the cytosol. Teichoic acid unsubstituted export, encoded by (ERR2221195.contigs.RAST.CDS.796 or ERR2221195.contigs.RAST.CDS.2490) and (ERR2221195.contigs.RAST.CDS.795 or ERR2221195.contigs.RAST.CDS.2489).
- Prenol-45n teichoic acid + 45 UDPglucose ⇌ 45 H+ + Prenol-45n teichoic acid-glucose substituted + 45 UDP in the cytosol. Polyglycerol-phosphate alpha-glucosyltransferase, encoded by ERR2221195.contigs.RAST.CDS.1245 or ERR2221195.contigs.RAST.CDS.1244.
- Acetyl-CoA + D-Glucosamine 1-phosphate → N-Acetyl-D-glucosamine 1-phosphate + CoA + H+ in the cytosol. glucosamine-1-phosphate N-acetyltransferase (EC 2.3.1.157), encoded by ERR2221195.contigs.RAST.CDS.194 and ERR2221195.contigs.RAST.CDS.194.
- ATP + Ammonium + Undecaprenyl-diphospho-N-acetylmuramoyl-(N-acetylglucosamine)-L-alanyl-D-glutamyl-L-lysyl-D-alanyl-D-alanine → ADP + H+ + phosphate + Undecaprenyl-diphospho-N-acetylmuramoyl-(N-acetylglucosamine)-L-alanyl-D-glutaminyl-L-lysyl-D-alanyl-D-alanine in the cytosol. glutamine synthetase (uaaAgld) (EC 6.3.1.2), encoded by ERR2221195.contigs.RAST.CDS.2247.
- Glycerol 3-phosphate + fa6coa,Iso-C16:0 CoA Isohexadecanoyl-CoA ⇌ 1-hexadecanoyl-sn-glycerol 3-phosphate + CoA in the cytosol. Hexadecanoyl(palmitoyl)-glycerol-3-phosphate O-acyltransferase, encoded by ERR2221195.contigs.RAST.CDS.2198 and ERR2221195.contigs.RAST.CDS.145.
- 1,2-Diisoheptadecanoyl-sn-glycerol + UDPglucose ⇌ H+ + Monoglucosyl-1,2 diisoheptadecanoylglycerol + UDP in the cytosol. isoheptadecanoyl-UDP-glucosyltransferase (monoglucosyl), encoded by ERR2221195.contigs.RAST.CDS.1045.
- Monoglucosyl-1,2 diisoheptadecanoylglycerol + UDPglucose ⇌ Diglucosyl-1,2 diisoheptadecanoylglycerol + H+ + UDP in the cytosol. isoheptadecanoyl-UDP-glucosyltransferase (diglucosyl), encoded by ERR2221195.contigs.RAST.CDS.1045.
- 1,2-Diisopentadecanoyl-sn-glycerol + UDPglucose ⇌ H+ + Monoglucosyl-1,2 diisopentadecanoylglycerol + UDP in the cytosol. isopentadecanoyl-UDP-glucosyltransferase (monoglucosyl), encoded by ERR2221195.contigs.RAST.CDS.1045.
- Monoglucosyl-1,2 diisopentadecanoylglycerol + UDPglucose ⇌ Diglucosyl-1,2 diisopentadecanoylglycerol + H+ + UDP in the cytosol. isopentadecanoyl-UDP-glucosyltransferase (diglucosyl), encoded by ERR2221195.contigs.RAST.CDS.1045.
- 1,2-Diisotetradecanoyl-sn-glycerol + UDPglucose ⇌ H+ + Monoglucosyl-1,2 diisotetradecanoylglycerol + UDP in the cytosol. isotetradecanoyl-UDP-glucosyltransferase (monoglucosyl), encoded by ERR2221195.contigs.RAST.CDS.1045.
- Monoglucosyl-1,2 diisotetradecanoylglycerol + UDPglucose ⇌ Diglucosyl-1,2 diisotetradecanoylglycerol + H+ + UDP in the cytosol. isotetradecanoyl-UDP-glucosyltransferase (diglucosyl), encoded by ERR2221195.contigs.RAST.CDS.1045.
- 1,2-Diisohexadecanoyl-sn-glycerol + UDPglucose ⇌ H+ + Monoglucosyl-1,2 diisohexadecanoylglycerol + UDP in the cytosol. isohexadecanoyl-UDP-glucosyltransferase (monoglucosyl), encoded by ERR2221195.contigs.RAST.CDS.1045.
- Monoglucosyl-1,2 diisohexadecanoylglycerol + UDPglucose ⇌ Diglucosyl-1,2 diisohexadecanoylglycerol + H+ + UDP in the cytosol. isohexadecanoyl-UDP-glucosyltransferase (diglucosyl), encoded by ERR2221195.contigs.RAST.CDS.1045.
- 1,2-Diacyl-sn-glycerol (ditetradecanoyl, n-C14:0) + UDPglucose ⇌ H+ + Monoglucosyl-1,2 dimyristoylglycerol + UDP in the cytosol. Myristoyl-UDP-glucosyltransferase monoglucosyl, encoded by ERR2221195.contigs.RAST.CDS.1045.
- Monoglucosyl-1,2 dimyristoylglycerol + UDPglucose ⇌ Diglucosyl-1,2 dimyristoylglycerol + H+ + UDP in the cytosol. Myristoyl-UDP-glucosyltransferase diglucosyl, encoded by ERR2221195.contigs.RAST.CDS.1045.
- D-Glucosamine 1-phosphate ⇌ D-Glucosamine 6-phosphate in the cytosol. phosphoglucosamine mutase (EC 5.4.2.10), encoded by ERR2221195.contigs.RAST.CDS.474 or ERR2221195.contigs.RAST.CDS.44.
- 1,2-Diacyl-sn-glycerol (dihexadecanoyl, n-C16:0) + UDPglucose ⇌ H+ + Monoglucosyl-1,2 dipalmitoylglycerol + UDP in the cytosol. Palmitoyl-UDP-glucosyltransferase monoglucosyl, encoded by ERR2221195.contigs.RAST.CDS.1045.
- Monoglucosyl-1,2 dipalmitoylglycerol + UDPglucose ⇌ Diglucosyl-1,2 dipalmitoylglycerol + H+ + UDP in the cytosol. Palmitoyl-UDP-glucosyltransferase diglucosyl, encoded by ERR2221195.contigs.RAST.CDS.1045.
- Glycerol 3-phosphate + Stearoyl-CoA (n-C18:0CoA) → 1-octadecanoyl-sn-glycerol 3-phosphate + CoA in the cytosol. Stearoyl-glycerol-3-phosphate O-acyltransferase, encoded by ERR2221195.contigs.RAST.CDS.2198 and ERR2221195.contigs.RAST.CDS.145.
- 1,2-Diacyl-sn-glycerol (dioctadecanoyl, n-C18:0) + UDPglucose → H+ + Monoglucosyl-1,2 distearoylglycerol + UDP in the cytosol. Stearoyl-UDP-glucosyltransferase monoglucosyl, encoded by ERR2221195.contigs.RAST.CDS.1045.
- Monoglucosyl-1,2 distearoylglycerol + UDPglucose → Diglucosyl-1,2 distearoylglycerol + H+ + UDP in the cytosol. Stearoyl-UDP-glucosyltransferase diglucosyl, encoded by ERR2221195.contigs.RAST.CDS.1045.
- Glycerol 3-phosphate + Tetradecanoyl-CoA (n-C14:0CoA) ⇌ 1-tetradecanoyl-sn-glycerol 3-phosphate + CoA in the cytosol. Tetradecanoyl-CoA(myristoyl)-glycerol-3-phosphate O-acyltransferase, encoded by ERR2221195.contigs.RAST.CDS.2198 and ERR2221195.contigs.RAST.CDS.145.
- Myristoyllipoteichoic acid (n=24), linked, unsubstituted + 24 UDPglucose ⇌ 24 H+ + Myristoyllipoteichoic acid (n=24), linked, glucose substituted + 24 UDP in the cytosol. Myristoyl-lipoteichoic acid synthesis n=24 linked glucose substituted, encoded by ERR2221195.contigs.RAST.CDS.1245 or ERR2221195.contigs.RAST.CDS.1244.
- Palmitoyllipoteichoic acid (n=24), linked, unsubstituted + 24 UDPglucose ⇌ 24 H+ + Palmitoyllipoteichoic acid (n=24), linked, glucose substituted + 24 UDP in the cytosol. Palmitoyl-lipoteichoic acid synthesis n=24 linked glucose substituted, encoded by ERR2221195.contigs.RAST.CDS.1244 or ERR2221195.contigs.RAST.CDS.1245.
- Stearoyllipoteichoic acid (n=24), linked, unsubstituted + 24 UDPglucose ⇌ 24 H+ + Stearoyllipoteichoic acid (n=24), linked, glucose substituted + 24 UDP in the cytosol. Stearoyl-lipoteichoic acsd synthesis n=24 linked glucose substituted, encoded by ERR2221195.contigs.RAST.CDS.1245 or ERR2221195.contigs.RAST.CDS.1244.
- Anteisopentadecanoyllipoteichoic acid (n=24), linked, unsubstituted + 24 UDPglucose ⇌ Anteisopentadecanoyllipoteichoic acid (n=24), linked, glucose substituted + 24 H+ + 24 UDP in the cytosol. Anteisopentadecanoyl-lipoteichoic acid synthesis n=24 linked glucose substituted, encoded by ERR2221195.contigs.RAST.CDS.1245 or ERR2221195.contigs.RAST.CDS.1244.
- Anteisoheptadecanoyllipoteichoic acid (n=24), linked, unsubstituted + 24 UDPglucose ⇌ Anteisoheptadecanoyllipoteichoic acid (n=24), linked, glucose substituted + 24 H+ + 24 UDP in the cytosol. Anteisoheptadecanoyl-lipoteichoic acid synthesis n=24 linked glucose substituted, encoded by ERR2221195.contigs.RAST.CDS.1244 or ERR2221195.contigs.RAST.CDS.1245.
- Isotetradecanoyllipoteichoic acid (n=24), linked, unsubstituted + 24 UDPglucose ⇌ 24 H+ + Isotetradecanoyllipoteichoic acid (n=24), linked, glucose substituted + 24 UDP in the cytosol. Isotetradecanoyl-lipoteichoic acid synthesis n=24 linked glucose substituted, encoded by ERR2221195.contigs.RAST.CDS.1244 or ERR2221195.contigs.RAST.CDS.1245.
- Isopentadecanoyllipoteichoic acid (n=24), linked, unsubstituted + 24 UDPglucose ⇌ 24 H+ + Isopentadecanoyllipoteichoic acid (n=24), linked, glucose substituted + 24 UDP in the cytosol. Isopentadecanoyl-lipoteichoic acid synthesis n=24 linked glucose substituted, encoded by ERR2221195.contigs.RAST.CDS.1244 or ERR2221195.contigs.RAST.CDS.1245.
- Isohexadecanoyllipoteichoic acid (n=24), linked, unsubstituted + 24 UDPglucose ⇌ 24 H+ + Isohexadecanoyllipoteichoic acid (n=24), linked, glucose substituted + 24 UDP in the cytosol. Isohexadecanoyl-lipoteichoic acid synthesis n=24 linked glucose substituted, encoded by ERR2221195.contigs.RAST.CDS.1245 or ERR2221195.contigs.RAST.CDS.1244.
- Isoheptadecanoyllipoteichoic acid (n=24), linked, unsubstituted + 24 UDPglucose ⇌ 24 H+ + Isoheptadecanoyllipoteichoic acid (n=24), linked, glucose substituted + 24 UDP in the cytosol. Isoheptadecanoyl-lipoteichoic acid synthesis n=24 linked glucose substituted, encoded by ERR2221195.contigs.RAST.CDS.1244 or ERR2221195.contigs.RAST.CDS.1245.
- 24 D-alanine + 24 ATP + Myristoyllipoteichoic acid (n=24), linked, unsubstituted → 24 AMP + 24 H2O + Myristoyllipoteichoic acid (n=24), linked, D-alanine substituted + 24 Diphosphate in the cytosol. Myristoyl-lipoteichoic acid synthesis n=24 unlinked D-alanine substituted, encoded by ERR2221195.contigs.RAST.CDS.967.
- 24 D-alanine + 24 ATP + Palmitoyllipoteichoic acid (n=24), linked, unsubstituted → 24 AMP + 24 H2O + Palmitoyllipoteichoic acid (n=24), linked, D-alanine substituted + 24 Diphosphate in the cytosol. Palmitoyl-lipoteichoic acid synthesis n=24 unlinked D-alanine substituted, encoded by ERR2221195.contigs.RAST.CDS.967.
- 24 D-alanine + 24 ATP + Stearoyllipoteichoic acid (n=24), linked, unsubstituted → 24 AMP + 24 H2O + 24 Diphosphate + Stearoyllipoteichoic acid (n=24), linked, D-alanine substituted in the cytosol. Stearoyl-lipoteichoic acid synthesis n=24 unlinked D-alanine substituted, encoded by ERR2221195.contigs.RAST.CDS.967.
- Anteisopentadecanoyllipoteichoic acid (n=24), linked, unsubstituted + 24 D-alanine + 24 ATP → Anteisopentadecanoyllipoteichoic acid (n=24), linked, D-alanine substituted + 24 AMP + 24 H2O + 24 Diphosphate in the cytosol. Anteisopentadecanoyl-lipoteichoic acid synthesis n=24 unlinked D-alanine substituted, encoded by ERR2221195.contigs.RAST.CDS.967.
- Anteisoheptadecanoyllipoteichoic acid (n=24), linked, unsubstituted + 24 D-alanine + 24 ATP → Anteisoheptadecanoyllipoteichoic acid (n=24), linked, D-alanine substituted + 24 AMP + 24 H2O + 24 Diphosphate in the cytosol. Anteisoheptadecanoyl-lipoteichoic acid synthesis n=24 unlinked D-alanine substituted, encoded by ERR2221195.contigs.RAST.CDS.967.
- 24 D-alanine + 24 ATP + Isotetradecanoyllipoteichoic acid (n=24), linked, unsubstituted → 24 AMP + 24 H2O + Isotetradecanoyllipoteichoic acid (n=24), linked, D-alanine substituted + 24 Diphosphate in the cytosol. Isotetradecanoyl-lipoteichoic acid synthesis n=24 unlinked D-alanine substituted, encoded by ERR2221195.contigs.RAST.CDS.967.
- 24 D-alanine + 24 ATP + Isopentadecanoyllipoteichoic acid (n=24), linked, unsubstituted → 24 AMP + 24 H2O + Isopentadecanoyllipoteichoic acid (n=24), linked, D-alanine substituted + 24 Diphosphate in the cytosol. Isopentadecanoyl-lipoteichoic acid synthesis n=24 unlinked D-alanine substituted, encoded by ERR2221195.contigs.RAST.CDS.967.
- 24 D-alanine + 24 ATP + Isohexadecanoyllipoteichoic acid (n=24), linked, unsubstituted → 24 AMP + 24 H2O + Isohexadecanoyllipoteichoic acid (n=24), linked, D-alanine substituted + 24 Diphosphate in the cytosol. Isohexadecanoyl-lipoteichoic acid synthesis n=24 unlinked D-alanine substituted, encoded by ERR2221195.contigs.RAST.CDS.967.
- 24 D-alanine + 24 ATP + Isoheptadecanoyllipoteichoic acid (n=24), linked, unsubstituted → 24 AMP + 24 H2O + Isoheptadecanoyllipoteichoic acid (n=24), linked, D-alanine substituted + 24 Diphosphate in the cytosol. Isoheptadecanoyl-lipoteichoic acid synthesis n=24 unlinked D-alanine substituted, encoded by ERR2221195.contigs.RAST.CDS.967.
- Myristoyllipoteichoic acid (n=24), linked, unsubstituted + 24 UDP-N-acetyl-alpha-D-glucosamine(2-) ⇌ 24 H+ + Myristoyllipoteichoic acid (n=24), linked, N-acetyl-D-glucosamine + 24 UDP in the cytosol. myristoyl-lipoteichoic acid synthesis (n=24), linked, N-acetylglucosamine substituted (EC 2.7.8.-), encoded by ERR2221195.contigs.RAST.CDS.2606.
- Palmitoyllipoteichoic acid (n=24), linked, unsubstituted + 24 UDP-N-acetyl-alpha-D-glucosamine(2-) ⇌ 24 H+ + Palmitoyllipoteichoic acid (n=24), linked, N-acetyl-D-glucosamine + 24 UDP in the cytosol. palmitoyl-lipoteichoic acid synthesis (n=24), linked, N-acetylglucosamine substituted (EC 2.7.8.-), encoded by ERR2221195.contigs.RAST.CDS.2606.
- Stearoyllipoteichoic acid (n=24), linked, unsubstituted + 24 UDP-N-acetyl-alpha-D-glucosamine(2-) ⇌ 24 H+ + Stearoyllipoteichoic acid (n=24), linked, N-acetyl-D-glucosamine + 24 UDP in the cytosol. stearoyl-lipoteichoic acid synthesis (n=24), linked, N-acetylglucosamine substituted (EC 2.7.8.-), encoded by ERR2221195.contigs.RAST.CDS.2606.
- Anteisopentadecanoyllipoteichoic acid (n=24), linked, unsubstituted + 24 UDP-N-acetyl-alpha-D-glucosamine(2-) ⇌ Anteisopentadecanoyllipoteichoic acid (n=24), linked, N-acetyl-D-glucosamine + 24 H+ + 24 UDP in the cytosol. anteisopentadecanoyl-lipoteichoic acid synthesis (n=24), linked, N-acetylglucosamine substituted (EC 2.7.8.-), encoded by ERR2221195.contigs.RAST.CDS.2606.
- Anteisoheptadecanoyllipoteichoic acid (n=24), linked, unsubstituted + 24 UDP-N-acetyl-alpha-D-glucosamine(2-) ⇌ Anteisoheptadecanoyllipoteichoic acid (n=24), linked, N-acetyl-D-glucosamine + 24 H+ + 24 UDP in the cytosol. anteisoheptadecanoyl-lipoteichoic acid synthesis (n=24), linked, N-acetylglucosamine substituted (EC 2.7.8.-), encoded by ERR2221195.contigs.RAST.CDS.2606.
- Isotetradecanoyllipoteichoic acid (n=24), linked, unsubstituted + 24 UDP-N-acetyl-alpha-D-glucosamine(2-) ⇌ 24 H+ + Isotetradecanoyllipoteichoic acid (n=24), linked, N-acetyl-D-glucosamine + 24 UDP in the cytosol. isotetradecanoyl-lipoteichoic acid synthesis (n=24), linked, N-acetylglucosamine substituted (EC 2.7.8.-), encoded by ERR2221195.contigs.RAST.CDS.2606.
- Isopentadecanoyllipoteichoic acid (n=24), linked, unsubstituted + 24 UDP-N-acetyl-alpha-D-glucosamine(2-) ⇌ 24 H+ + Isopentadecanoyllipoteichoic acid (n=24), linked, N-acetyl-D-glucosamine + 24 UDP in the cytosol. isopentadecanoyl-lipoteichoic acid synthesis (n=24), linked, N-acetylglucosamine substituted (EC 2.7.8.-), encoded by ERR2221195.contigs.RAST.CDS.2606.
- Isohexadecanoyllipoteichoic acid (n=24), linked, unsubstituted + 24 UDP-N-acetyl-alpha-D-glucosamine(2-) ⇌ 24 H+ + Isohexadecanoyllipoteichoic acid (n=24), linked, N-acetyl-D-glucosamine + 24 UDP in the cytosol. isohexadecanoyl-lipoteichoic acid synthesis (n=24), linked, N-acetylglucosamine substituted (EC 2.7.8.-), encoded by ERR2221195.contigs.RAST.CDS.2606.
- Isoheptadecanoyllipoteichoic acid (n=24), linked, unsubstituted + 24 UDP-N-acetyl-alpha-D-glucosamine(2-) ⇌ 24 H+ + Isoheptadecanoyllipoteichoic acid (n=24), linked, N-acetyl-D-glucosamine + 24 UDP in the cytosol. isoheptadecanoyl-lipoteichoic acid synthesis (n=24), linked, N-acetylglucosamine substituted (EC 2.7.8.-), encoded by ERR2221195.contigs.RAST.CDS.2606.
- H+ + NADPH + UDP-N-acetyl-3-O-(1-carboxyvinyl)-D-glucosamine → NADP+ + UDP-N-acetylmuramate in the cytosol. UDP-N-acetylenolpyruvoylglucosamine reductase (EC 1.1.1.158), encoded by ERR2221195.contigs.RAST.CDS.2594.
- L-alanine + ATP + UDP-N-acetylmuramate → ADP + H+ + phosphate + UDP-N-acetylmuramoyl-L-alanine in the cytosol. UDP-N-acetylmuramoyl-L-alanine synthetase (EC 6.3.2.8), encoded by ERR2221195.contigs.RAST.CDS.481.
- ATP + D-Glutamate + UDP-N-acetylmuramoyl-L-alanine → ADP + H+ + phosphate + UDP-N-acetylmuramoyl-L-alanyl-D-glutamate in the cytosol. UDP-N-acetylmuramoyl-L-alanyl-D-glutamate synthetase (EC 6.3.2.9), encoded by ERR2221195.contigs.RAST.CDS.292 or ERR2221195.contigs.RAST.CDS.1268.
- meso-2,6-Diaminoheptanedioate + ATP + UDP-N-acetylmuramoyl-L-alanyl-D-glutamate → ADP + H+ + phosphate + UDP-N-acetylmuramoyl-L-alanyl-D-gamma-glutamyl-meso-2,6-diaminopimelate in the cytosol. UDP-N-acetylmuramoyl-L-alanyl-D-glutamyl-meso-2,6-diaminopimelate synthetase (EC 6.3.2.13), no gene assigned.
- D-Alanyl-D-alanine + ATP + UDP-N-acetylmuramoyl-L-alanyl-D-gamma-glutamyl-meso-2,6-diaminopimelate → ADP + H+ + phosphate + UDP-N-acetylmuramoyl-L-alanyl-D-glutamyl-meso-2,6-diaminopimeloyl-D-alanyl-D-alanine in the cytosol. UDP-N-acetylmuramoyl-L-alanyl-D-glutamyl-meso-2,6-diaminopimeloyl-D-alanyl-D-alanine synthetase (EC 6.3.2.15), no gene assigned.
- Farnesyl diphosphate + 8 Isopentenyl diphosphate → 8 Diphosphate + Undecaprenyl diphosphate in the cytosol. Undecaprenyl diphosphate synthase (EC 2.5.1.31), encoded by ERR2221195.contigs.RAST.CDS.2302.
- 2-Octaprenyl-6-methoxy-1,4-benzoquinone + S-Adenosyl-L-methionine → 2-Octaprenyl-3-methyl-6-methoxy-1,4-benzoquinone + S-Adenosyl-L-homocysteine + H+ in the cytosol. URFGTT (EC 2.1.1.-), encoded by ERR2221195.contigs.RAST.CDS.551.